A KEGG organism pathway
Organism: Streptomyces rectiverticillatus (Prokaryotes > Bacteria > Actinomycetota > Streptomyces)
The steps and any description are KEGG's general ones. This genome's genes are matched to them by orthology.

Reaction sequence 1
Step 1: L-Tyrosine => (2S)-3-(4-Hydroxyphenyl)-2-isocyanopropanoate. L-Tyrosine + D-Ribulose 5-phosphate <=> (2S)-3-(4-Hydroxyphenyl)-2-isocyanopropanoate + Hydroxyacetone + Formaldehyde + Orthophosphate + H2O (R12150, EC 4.1.99.24). Catalysed by L-tyrosine isonitrile synthase: FGW37_05190, FGW37_29465.
Step 2: (2S)-3-(4-Hydroxyphenyl)-2-isocyanopropanoate => (2E)-3-(4-Hydroxyphenyl)-2-isocyanoprop-2-enoate. (2S)-3-(4-Hydroxyphenyl)-2-isocyanopropanoate + 2-Oxoglutarate + Oxygen <=> (2E)-3-(4-Hydroxyphenyl)-2-isocyanoprop-2-enoate + Succinate + CO2 + H2O (R12081, EC 1.14.20.9). Catalysed by L-tyrosine isonitrile desaturase/decarboxylase: FGW37_29470.
Step 3: (2E)-3-(4-Hydroxyphenyl)-2-isocyanoprop-2-enoate <=> Paerucumarin (R12884). Catalysed by paerucumarin biosynthesis protein PvcC: FGW37_29475.

Further reactions
* Dimethylallyl diphosphate + Isopentenyl diphosphate <=> Diphosphate + Geranyl diphosphate (R01658, EC 2.5.1.1). Catalysed by geranylgeranyl diphosphate synthase, type I: FGW37_03145, FGW37_03790, FGW37_11390, FGW37_27080, FGW37_29990.
* Geranyl diphosphate + Isopentenyl diphosphate <=> Diphosphate + trans,trans-Farnesyl diphosphate (R02003, EC 2.5.1.10). Catalysed by geranylgeranyl diphosphate synthase, type I: FGW37_03145, FGW37_03790, FGW37_11390, FGW37_27080, FGW37_29990.
* trans,trans-Farnesyl diphosphate + Isopentenyl diphosphate <=> Diphosphate + Geranylgeranyl diphosphate (R02061, EC 2.5.1.29). Catalysed by geranylgeranyl diphosphate synthase, type I: FGW37_03145, FGW37_03790, FGW37_11390, FGW37_27080, FGW37_29990.

Name of this pathway: Biosynthesis of various other secondary metabolites - Streptomyces rectiverticillatus
KEGG pathway srk00997
Class: Metabolism > Biosynthesis of other secondary metabolites
